Pathway: Thiamine metabolism - Liquorilactobacillus mali
KEGG pathway lmal00730
Organism: Liquorilactobacillus mali (Prokaryotes > Bacteria > Bacilli > Liquorilactobacillus)
Derived from the reference map by orthology, which does not show that the pathway is active here.
Only part of this genome's gene assignments is listed here.
Class: Metabolism > Metabolism of cofactors and vitamins

[Reactions]
- Adenylyl-[sulfur-carrier protein] => Thiocarboxy-[sulfur-carrier protein]. [Enzyme]-S-sulfanylcysteine + Adenylyl-[sulfur-carrier protein] + Reduced acceptor <=> AMP + Thiocarboxy-[sulfur-carrier protein] + [Enzyme]-cysteine + Acceptor (R07461, EC 2.8.1.4). Catalysed by tRNA uracil 4-sulfurtransferase: thiI (LM596_04895).
- 4-Amino-2-methyl-5-(phosphooxymethyl)pyrimidine => 4-Amino-5-hydroxymethyl-2-methylpyrimidine diphosphate. ATP + 4-Amino-2-methyl-5-(phosphooxymethyl)pyrimidine <=> ADP + 4-Amino-5-hydroxymethyl-2-methylpyrimidine diphosphate (R04509, EC 2.7.4.7). Catalysed by hydroxymethylpyrimidine/phosphomethylpyrimidine kinase: thiD (LM596_05630).
- Thiamin monophosphate => Thiamine. Thiamin monophosphate + H2O <=> Thiamine + Orthophosphate (R02135, EC 3.1.3.100). Catalysed by ribosome biogenesis GTPase / thiamine phosphate phosphatase: rsgA (LM596_07810).
- Thiamine => Thiamin diphosphate. ATP + Thiamine <=> AMP + Thiamin diphosphate (R00619, EC 2.7.6.2). Catalysed by thiamine pyrophosphokinase: LM596_07800.
- 4-Amino-5-hydroxymethyl-2-methylpyrimidine => 4-Amino-2-methyl-5-(phosphooxymethyl)pyrimidine. ATP + 4-Amino-5-hydroxymethyl-2-methylpyrimidine <=> ADP + 4-Amino-2-methyl-5-(phosphooxymethyl)pyrimidine (R03471, EC 2.7.1.49). Catalysed by hydroxymethylpyrimidine/phosphomethylpyrimidine kinase: thiD.
- Thiamin diphosphate => Thiamin monophosphate. Thiamin diphosphate + H2O <=> Thiamin monophosphate + Orthophosphate (R00615, EC 3.6.1.-). Catalysed by ribosome biogenesis GTPase / thiamine phosphate phosphatase: rsgA.
- Thiamin diphosphate => Thiamin triphosphate. Thiamin diphosphate + ADP <=> Thiamin triphosphate + AMP (R11319, EC 2.7.4.3). Catalysed by adenylate kinase: LM596_01865.
- [Enzyme]-cysteine + L-Cysteine => [Enzyme]-S-sulfanylcysteine. [Enzyme]-cysteine + L-Cysteine <=> [Enzyme]-S-sulfanylcysteine + L-Alanine (R07460, EC 2.8.1.7). Catalysed by cysteine desulfurase: LM596_04890, LM596_07320.
